Organism: Candidatus Velamenicoccus archaeovorus LiM, genome GCF_004102945.1 (Other_Bacteria); 5 of 9 orthologous groups of one pathway present.

- FolE, GTP cyclohydrolase I (COG0302; EC 3.5.4.16): BU251_RS09490 (WP_194946677.1, 187 aa)
  GTP + H2O = 7,8-dihydroneopterin 3'-triphosphate + formate + H(+)
- NIF3, GTP cyclohydrolase II (COG0327; EC 3.5.4.16): BU251_RS03925 (WP_128699590.1, 332 aa)
  GTP + H2O = 7,8-dihydroneopterin 3'-triphosphate + formate + H(+)
- FolK, 7,8-dihydro-6-hydroxymethylpterin-pyrophosphokinase (COG0801; EC 2.7.6.3): BU251_RS05195 (WP_128699894.1, 165 aa)
  6-hydroxymethyl-7,8-dihydropterin + ATP = (7,8-dihydropterin-6-yl)methyl diphosphate + AMP + H(+)
- FolP, Dihydropteroate synthase (COG0294; EC 2.5.1.15): BU251_RS04815 (WP_128699762.1, 401 aa)
  (7,8-dihydropterin-6-yl)methyl diphosphate + 4-aminobenzoate = 7,8-dihydropteroate + diphosphate
- FolC, Folylpolyglutamate synthase/Dihydrofolate synthase (COG0285; EC 6.3.2.12;EC 6.3.2.17): BU251_RS07865 (WP_164908927.1, 458 aa)
  7,8-dihydropteroate + L-glutamate + ATP = 7,8-dihydrofolate + ADP + phosphate + H(+); (6S)-5,6,7,8-tetrahydrofolyl-(gamma-L-Glu)(n) + L-glutamate + ATP = (6S)-5,6,7,8-tetrahydrofolyl-(gamma-L-Glu)(n+1) + ADP + phosphate + H(+)
Not found in this genome: FolE2 (COG1469), PhoA (COG1785), FolB (COG1539), FolA (COG0262)

Pathway or system: Folate biosynthesis.
